Lipoprotein biosynthesis (diacylglyceryl transfer) in Gammaproteobacteria bacterium LSUCC0057

Class: Protein modification. Proteins placed by automatic annotation (unreviewed entries).

Member: phosphatidylglycerol--prolipoprotein diacylglyceryl transferase (EC 2.5.1.145). Genes: lgt (E3W66_06300, A0A4Y8UKN9)
  L-cysteinyl-[prolipoprotein] + a 1,2-diacyl-sn-glycero-3-phospho-(1'-sn-glycerol) = an S-1,2-diacyl-sn-glyceryl-L-cysteinyl-[prolipoprotein] + sn-glycerol 1-phosphate + H(+) [RHEA:56712]
